Transferases: transferring phosphorus-containing groups (EC 2.7) in the metabolic network seed_Seed107806_1 of Buchnera aphidicola subsp. Acyrthosiphon pisum (strain APS) (Acyrthosiphon pisum symbiotic bacterium)

- ATP:L-homoserine O-phosphotransferase (rxn01300): ADP + O-phospho-L-homoserine + H(+) <=> ATP + L-homoserine [cytoplasm]. Genes: peg.192. EC 2.7.1.39
- ATP:NAD+ 2'-phosphotransferase (rxn00077): ADP + NADP(+) + H(+) <=> NAD(+) + ATP [cytoplasm]. Genes: peg.184. EC 2.7.1.23
- NAD kinase (dTTP) (rxn10060): NAD(+) + dTTP <=> NADP(+) + dTDP + H(+) [cytoplasm]. Genes: peg.184. EC 2.7.1.23
- ATP:dCDP phosphotransferase (rxn01673): ADP + dCTP <=> ATP + dCDP [cytoplasm]. EC 2.7.4.6
- ATP:pantothenate 4'-phosphotransferase (rxn12510): ADP + H(+) + (R)-4'-phosphopantothenate <=> ATP + (R)-pantothenate [cytoplasm]. EC 2.7.1.33
- ATP:pyruvate 2-O-phosphotransferase (rxn00148): ADP + H(+) + phosphoenolpyruvate <=> ATP + pyruvate [cytoplasm]. Genes: peg.309. EC 2.7.1.40
- ATP:shikimate 3-phosphotransferase (rxn01739): ADP + 3-phosphoshikimate + H(+) <=> ATP + shikimate [cytoplasm]. Genes: peg.514. EC 2.7.1.71
- ATP:2,3,2',3'-tetrakis(3-hydroxytetradecanoyl)-D-glucosaminyl-beta-D-1,6-glucosaminyl-alpha-phosphate 4-O'-phosphotransferase (rxn03181): ADP + H(+) + lipid IVA (E. coli) <=> ATP + lipid A disaccharide (E. coli) [cytoplasm]. EC 2.7.1.130
- ATP:thiamin-phosphate phosphotransferase (rxn00438): ADP + thiamine diphosphate <=> ATP + thiamine phosphate [cytoplasm]. Genes: peg.439. EC 2.7.4.16
- ATP:dUMP phosphotransferase (rxn01517): ADP + dUDP <=> ATP + dUMP [cytoplasm]. Genes: peg.230. EC 2.7.4.9
- Uridine triphosphate:AMP phosphotransferase (rxn00118): UTP + AMP <=> UDP + ADP [cytoplasm]. EC 2.7.4.10
- isoheptadecanoyl-phosphatidate cytidylyltransferase (rxn10220): CTP + 1,2-diisoheptadecanoyl-sn-glycerol 3-phosphate <=> diphosphate + CDP-1,2-diisoheptadecanoylglycerol [cytoplasm]. EC 2.7.7.41
- anteisoheptadecanoyl-phosphatidate cytidylyltransferase (rxn10221): CTP + 1,2-dianteisoheptadecanoyl-sn-glycerol 3-phosphate <=> diphosphate + CDP-1,2-dianteisoheptadecanoylglycerol [cytoplasm]. EC 2.7.7.41
- isoheptadecanoyl-CDPdiacylglycerol:sn-glycerol-3-phosphate 3-phosphatidyltransferase (rxn10259): CMP + Diisoheptadecanoylphosphatidylglycerophosphate <=> sn-glycerol 3-phosphate + CDP-1,2-diisoheptadecanoylglycerol [cytoplasm]. EC 2.7.8.5
- anteisoheptadecanoyl-CDPdiacylglycerol:sn-glycerol-3-phosphate 3-phosphatidyltransferase (rxn10260): CMP + Dianteisoheptadecanoylphosphatidylglycerophosphate <=> sn-glycerol 3-phosphate + CDP-1,2-dianteisoheptadecanoylglycerol [cytoplasm]. EC 2.7.8.5
- UDP-N-acetylmuramoyl-L-alanyl-gamma-D-glutamyl-meso-2,6-diaminopimeloyl-D-alanyl-D-alanine:undecaprenyl-phosphate phospho-N-acetylmuramoyl-pentapeptide-transferase (rxn03904): UMP + di-trans,octa-cis-undecaprenyl diphospho-N-acetyl-alpha-D-muramoyl-L-alanyl-D-glutamyl-meso-2,6-diaminopimeloyl-D-alanyl-D-alanine <=> all-trans-undecaprenyl phosphate + UDP-N-acetylmuramoyl-L-alanyl-D-glutamyl-6-carboxy-L-lysyl-D-alanyl- D-alanine [cytoplasm]. Genes: peg.217. EC 2.7.8.13
- ATP:Sedoheptulose 7-phosphate 1-phosphotransferase (rxn01343): ADP + H(+) + D-sedoheptulose 1,7-bisphosphate <=> ATP + D-sedoheptulose 7-phosphate [cytoplasm]. Genes: peg.296. EC 2.7.1.11
- UTP:N-acetyl-alpha-D-glucosamine-1-phosphate uridylyltransferase (rxn00293): UTP + N-acetyl-D-mannosamine 1-phosphate + H(+) <=> diphosphate + UDP-N-acetyl-alpha-D-glucosamine [cytoplasm]. Genes: peg.36. EC 2.7.7.23
- UDPMurAc(oyl-L-Ala-D-gamma-Glu-L-Lys-D-Ala-D-Ala):undecaprenyl-phosphate phospho-N-acetylmuramoyl-pentapeptide-transferase (rxn03903): UMP + Mur2Ac(oyl-L-Ala-gamma-D-Glu-L-Lys-D-Ala-D-Ala)-di-trans,octa-cis-undecaprenyl diphosphate <=> all-trans-undecaprenyl phosphate + UDP-N-acetyl-alpha-D-muramoyl-L-alanyl-gamma-D-glutamyl-L-lysyl-D-alanyl-D-alanine [cytoplasm]. Genes: peg.217. EC 2.7.8.13
- ATP:D-glycero-beta-D-manno-heptose 7-phosphate 1-phosphotransferase (rxn03918): ADP + D-glycero-beta-D-manno-heptose 1,7-bisphosphate + H(+) <=> ATP + D-glycero-beta-D-manno-heptose 7-phosphate [cytoplasm]. Genes: peg.65. EC 2.7.1.167
- CoA:apo-[acyl-carrier-protein] pantetheinephosphotransferase (rxn06023): adenosine 3',5'-bisphosphate + ACP <=> CoA + Apoprotein [acyl carrier protein] [cytoplasm]. Genes: peg.248. EC 2.7.8.7
- ATP:4-(Cytidine 5'-diphospho)-2-C-methyl-D-erythritol 2-phosphotransferase (rxn03908): ADP + 4-CDP-2-C-methyl-D-erythritol 2-phosphate + H(+) <=> ATP + 4-CDP-2-C-methyl-D-erythritol [cytoplasm]. Genes: peg.169. EC 2.7.1.148
- CTP: 2-C-Methyl-D-erythritol 4-phosphate cytidylyltransferase (rxn03907): CTP + H(+) + 2-C-methyl-D-erythritol 4-phosphate <=> diphosphate + 4-CDP-2-C-methyl-D-erythritol [cytoplasm]. Genes: peg.400. EC 2.7.7.60
- ATP:dGMP phosphotransferase (rxn01509): ADP + dGDP <=> ATP + dGMP [cytoplasm]. Genes: peg.414. EC 2.7.4.8
- ATP:GMP phosphotransferase (rxn00239): GMP + ATP <=> GDP + ADP [cytoplasm]. Genes: peg.414. EC 2.7.4.8
- Guanylate kinase (rxn09562): GMP + dATP <=> GDP + dADP [cytoplasm]. Genes: peg.414. EC 2.7.4.8
- ATP:CDP phosphotransferase (rxn00409): CDP + ATP <=> CTP + ADP [cytoplasm]. EC 2.7.4.6
- ATP:nicotinamide-nucleotide adenylyltransferase (rxn02155): deamido-NAD(+) + diphosphate <=> nicotinate beta-D-ribonucleotide + ATP + H(+) [cytoplasm]. Genes: peg.426. EC 2.7.7.18
- ATP:sulfate adenylyltransferase (rxn00379): adenosine 5'-phosphosulfate + diphosphate <=> ATP + H(+) + sulfate [cytoplasm]. Genes: peg.403 and peg.404. EC 2.7.7.4
- ATP:UMP phosphotransferase (rxn00119): UDP + ADP <=> UMP + ATP [cytoplasm]. Genes: peg.230. EC 2.7.4.22
- ITP:cytidine 5'-phosphotransferase (rxn00707): CMP + IDP + H(+) <=> ITP + cytidine [cytoplasm]. Genes: peg.583. EC 2.7.1.48
- ATP:D-ribose-5-phosphate diphosphotransferase (rxn00770): alpha-D-ribofuranose 5-phosphate + ATP <=> 5-phospho-alpha-D-ribose 1-diphosphate + AMP + 3 H(+) [cytoplasm]. Genes: peg.168. EC 2.7.6.1
- Sulfate adenyltransferase (rxn09240): adenosine 5'-phosphosulfate + GDP + diphosphate + phosphate <=> GTP + ATP + sulfate + H2O [cytoplasm]. Genes: peg.403 and peg.404. EC 2.7.7.4
- ATP:adenylylsulfate 3'-phosphotransferase (rxn00361): adenosine 5'-phosphosulfate + ATP <=> 3'-phosphoadenylyl sulfate + ADP + H(+) [cytoplasm]. Genes: peg.402. EC 2.7.1.25
- ATP:pantetheine-4'-phosphate adenylyltransferase (rxn02175): 3'-dephospho-CoA + diphosphate <=> ATP + H(+) + (R)-4'-phosphopantetheine [cytoplasm]. Genes: peg.554. EC 2.7.7.3
- ATP:CMP phosphotransferase (rxn00364): CDP + ADP <=> CMP + ATP [cytoplasm]. Genes: peg.583. EC 2.7.4.25
- ATP:dephospho-CoA 3'-phosphotransferase (rxn00100): 3'-dephospho-CoA + ATP => ADP + CoA + H(+) [cytoplasm]. Genes: peg.202. EC 2.7.1.24
- ATP:3-phospho-D-glycerate 1-phosphotransferase (rxn01100): (2R)-3-phospho-glyceroyl phosphate + ADP <=> ATP + (2R)-3-phosphoglycerate [cytoplasm]. Genes: peg.430. EC 2.7.2.3
- ATP:glycerol 3-phosphotransferase (rxn00615): ADP + sn-glycerol 3-phosphate + H(+) <=> ATP + glycerol [cytoplasm]. EC 2.7.1.30
- dTTP:alpha-D-glucose-1-phosphate thymidylyltransferase (rxn01675): diphosphate + dTDP-alpha-D-glucose <=> alpha-D-glucose 1-phosphate + H(+) + dTTP [cytoplasm]. EC 2.7.7.24
- ATP:D-tagatose-6-phosphate 1-phosphotransferase (rxn02314): D-tagatofuranose 6-phosphate + ATP <=> ADP + D-tagatofuranose 1,6-bisphosphate + H(+) [cytoplasm]. Genes: peg.296. EC 2.7.1.144
- ATP:D-fructose-6-phosphate 1-phosphotransferase (rxn00545): beta-D-fructose 6-phosphate + ATP <=> ADP + beta-D-fructose 1,6-bisphosphate + H(+) [cytoplasm]. Genes: peg.296. EC 2.7.1.11
- CTP:3-deoxy-D-manno-octulosonate cytidylyltransferase (rxn02405): CTP + 3-deoxy-D-manno-octulosonate => diphosphate + CMP-3-deoxy-beta-D-manno-octulosonate [cytoplasm]. EC 2.7.7.38
- UTP:alpha-D-glucose-1-phosphate uridylyltransferase (rxn00213): UTP + alpha-D-glucose 1-phosphate + H(+) <=> diphosphate + UDP-alpha-D-glucose [cytoplasm]. EC 2.7.7.9
- ATP:D-glycero-beta-D-manno-heptose 1-phosphate adenylyltransferase (rxn03916): ADP-D-glycero-beta-D-manno-heptose + diphosphate <=> D-glycero-beta-D-manno-heptose 1-phosphate + ATP + H(+) [cytoplasm]. Genes: peg.65. EC 2.7.7.70
- ATP:riboflavin 5'-phosphotransferase (rxn00392): ADP + FMN <=> ATP + 2 H(+) + riboflavin [cytoplasm]. Genes: peg.150. EC 2.7.1.26
- ATP:FMN adenylyltransferase (rxn00122): FMN + ATP + H(+) => diphosphate + FAD [cytoplasm]. Genes: peg.150. EC 2.7.7.2
- ATP:N-acetyl-L-glutamate 5-phosphotransferase (rxn01917): ADP + N-acetyl-L-glutamyl 5-phosphate <=> ATP + N-acetyl-L-glutamate [cytoplasm]. Genes: peg.54. EC 2.7.2.8
- ATP:L-aspartate 4-phosphotransferase (rxn00337): ADP + 4-phospho-L-aspartate <=> L-aspartate + ATP [cytoplasm]. Genes: peg.193. EC 2.7.2.4
- ATP:acetate phosphotransferase (rxn00225): ADP + acetyl phosphate <=> ATP + acetate [cytoplasm]. Genes: peg.174. EC 2.7.2.1
- ATP:AMP phosphotransferase (rxn00097): 2 ADP <=> AMP + ATP [cytoplasm]. Genes: peg.463. EC 2.7.4.3
- adenylate kinase (Inorganic triphosphate) (rxn10052): ADP + diphosphate <=> AMP + H(+) + triphosphate [cytoplasm]. Genes: peg.463. EC 2.7.4.3
- ATP:nicotinamide-nucleotide adenylyltransferase (rxn00105): diphosphate + NAD(+) <=> ATP + H(+) + beta-nicotinamide D-ribonucleotide [cytoplasm]. Genes: peg.426. EC 2.7.7.1, 2.7.7.18
- ATP:propanoate phosphotransferase (rxn00985): propanoate + ATP <=> ADP + propanoyl phosphate [cytoplasm]. Genes: peg.174. EC 2.7.2.15, 2.7.2.1
- ATP:dAMP phosphotransferase (rxn01127): ADP + dADP <=> ATP + dAMP [cytoplasm]. Genes: peg.463. EC 2.7.4.3, 2.7.4.4
- ATP:dCMP phosphotransferase (rxn01219): ADP + dCDP <=> ATP + dCMP [cytoplasm]. Genes: peg.583. EC 2.7.4.25
- Phosphoenolpyruvate:glycerone phosphotransferase (rxn00745): pyruvate + dihydroxyacetone phosphate <=> dihydroxyacetone + phosphoenolpyruvate [cytoplasm]. Genes: peg.69 and peg.70. EC 2.7.1.121
- ATP:dTMP phosphotransferase (rxn01513): ADP + dTDP <=> ATP + dTMP [cytoplasm]. Genes: peg.339. EC 2.7.4.9
